Organism: Piliocolobus tephrosceles. Proteins placed by automatic annotation (unreviewed entries).

Sub-pathway: 5-phospho-alpha-D-ribose 1-diphosphate from D-ribose 5-phosphate (route I)
Step 1 of 1: ribose-phosphate diphosphokinase (EC 2.7.6.1). Genes: PRPS1 (A0A8C9I779), PRPS2 (A0A8C9LWV4)
  D-ribose 5-phosphate + ATP = 5-phospho-alpha-D-ribose 1-diphosphate + AMP + H(+) [RHEA:15609]

Not placed at a step:
Other members. Genes: PRPS1 (A0A8C9I7E8), PRPS1L1 (A0A8C9IKS5)

Pathway: 5-phospho-alpha-D-ribose 1-diphosphate biosynthesis (metabolic intermediate biosynthesis) in Piliocolobus tephrosceles.
